Pathway: Viral life cycle - HIV-1 - Kosakonia oryzendophytica
KEGG pathway koo03250
Organism: Kosakonia oryzendophytica (Prokaryotes > Bacteria > Enterobacteria > Kosakonia)
Genes are placed on KEGG's reference pathway by orthology. The organism may not use every step.
Only part of this genome's gene assignments is listed here.
Class: Genetic Information Processing > Information processing in viruses

Genes
- ppiA (O9K67_02095): peptidyl-prolyl cis-trans isomerase A (cyclophilin A) [K03767; EC 5.2.1.8]
